Organism: Methylomusa anaerophila. Proteins placed by automatic annotation (unreviewed entries).

Sub-pathway: L-threonine from L-aspartate
Step 1 of 5: aspartate kinase (EC 2.7.2.4). Genes: lysC (MAMMFC1_03334, A0A348ANJ1), ask (MAMMFC1_03830, A0A348APX3)
  L-aspartate + ATP = 4-phospho-L-aspartate + ADP [RHEA:23776]
Step 2 of 5: aspartate-semialdehyde dehydrogenase (EC 1.2.1.11). Genes: asd (MAMMFC1_03831, A0A348APX4)
  L-aspartate 4-semialdehyde + phosphate + NADP(+) = 4-phospho-L-aspartate + NADPH + H(+) [RHEA:24284]
Step 3 of 5: homoserine dehydrogenase (EC 1.1.1.3). Genes: hom (MAMMFC1_03692, A0A348API6)
  L-homoserine + NADP(+) = L-aspartate 4-semialdehyde + NADPH + H(+) [RHEA:15761]
Step 4 of 5: homoserine kinase (EC 2.7.1.39). Genes: thrB (MAMMFC1_03693, A0A348API7)
  L-homoserine + ATP = O-phospho-L-homoserine + ADP + H(+) [RHEA:13985]

Pathway: L-threonine biosynthesis (amino-acid biosynthesis) in Methylomusa anaerophila.
